A KEGG organism pathway
Organism: Sulfitobacter donghicola (Prokaryotes > Bacteria > Alphaproteobacteria > Sulfitobacter)
Projected from a reference pathway through KEGG orthologs, so not all of it need apply to this organism.

[Genes]
- mfd (SD1155_05200): transcription-repair coupling factor [K03723; EC 5.6.2.4]
- SD1155_06570: excinuclease ABC subunit UvrA [K03701]
- SD1155_06565: excinuclease ABC subunit UvrB [K03702]
- SD1155_07965: excinuclease ABC subunit UvrC [K03703]
- pcrA (SD1155_11550): DNA helicase PcrA [K03657; EC 5.6.2.4]
- SD1155_04525: hypothetical protein [K03657; EC 5.6.2.4]
- SD1155_10470: DNA polymerase I [K02335; EC 2.7.7.7]
- ligA (SD1155_11545): NAD-dependent DNA ligase LigA [K01972; EC 6.5.1.2]

This pathway is Nucleotide excision repair - Sulfitobacter donghicola.
KEGG pathway sdo03420
Class: Genetic Information Processing > Replication and repair
